# 27 > 14 > 5 > 2

Organism: Solanum tuberosum
Source: MapMan bin assignment (Mercator4 v7, UniTato)

Genes assigned to this bin (4):
Soltu.DM.08G027110, Soltu.DM.01G019500, Soltu.DM.08G004300, Soltu.DM.12G001700

Identifier: 27.14.5.2
Parent bin: Multi-process regulation > MAP kinase cascade signalling > MAP3K-RAF/subgroup-B protein kinase activities
